Regulon: LOC103831745 targets (part 2 of 2)
Species: Brassica rapa
Database: PlantRegMap

Genes with the motif in their promoter, continued:
LOC103851069 LOC103851081 LOC103851096 LOC103851114 LOC103851125 LOC103851183 LOC103851194 LOC103851196 LOC103851208 LOC103851210 LOC103851214 LOC103851228 LOC103851258 LOC103851269 LOC103851287 LOC103851301 LOC103851314 LOC103851318 LOC103851319 LOC103851333 LOC103851385 LOC103851414 LOC103851427 LOC103851431 LOC103851432
LOC103851434 LOC103851455 LOC103851458 LOC103851464 LOC103851497 LOC103851512 LOC103851524 LOC103851526 LOC103851538 LOC103851547 LOC103851562 LOC103851573 LOC103851595 LOC103851606 LOC103851610 LOC103851612 LOC103851625 LOC103851631 LOC103851636 LOC103851649 LOC103851657 LOC103851672 LOC103851691 LOC103851714 LOC103851721
LOC103851724 LOC103851725 LOC103851737 LOC103851752 LOC103851754 LOC103851764 LOC103851765 LOC103851782 LOC103851788 LOC103851795 LOC103851798 LOC103851799 LOC103851800 LOC103851811 LOC103851867 LOC103851874 LOC103851879 LOC103851903 LOC103851924 LOC103851933 LOC103851934 LOC103851953 LOC103852003 LOC103852005 LOC103852010
LOC103852014 LOC103852042 LOC103852053 LOC103852060 LOC103852069 LOC103852111 LOC103852153 LOC103852164 LOC103852165 LOC103852171 LOC103852176 LOC103852180 LOC103852235 LOC103852278 LOC103852281 LOC103852343 LOC103852348 LOC103852360 LOC103852375 LOC103852377 LOC103852416 LOC103852423 LOC103852424 LOC103852439 LOC103852457
LOC103852481 LOC103852492 LOC103852493 LOC103852500 LOC103852532 LOC103852551 LOC103852552 LOC103852577 LOC103852584 LOC103852587 LOC103852593 LOC103852600 LOC103852628 LOC103852638 LOC103852672 LOC103852706 LOC103852711 LOC103852714 LOC103852725 LOC103852735 LOC103852780 LOC103852783 LOC103852792 LOC103852802 LOC103852811
LOC103852832 LOC103852845 LOC103852855 LOC103852869 LOC103852880 LOC103852903 LOC103852909 LOC103852919 LOC103852944 LOC103852968 LOC103852991 LOC103853027 LOC103853031 LOC103853034 LOC103853045 LOC103853075 LOC103853082 LOC103853134 LOC103853137 LOC103853164 LOC103853172 LOC103853174 LOC103853182 LOC103853213 LOC103853218
LOC103853226 LOC103853227 LOC103853229 LOC103853231 LOC103853240 LOC103853257 LOC103853266 LOC103853272 LOC103853276 LOC103853299 LOC103853303 LOC103853329 LOC103853334 LOC103853336 LOC103853337 LOC103853345 LOC103853367 LOC103853371 LOC103853382 LOC103853387 LOC103853422 LOC103853457 LOC103853464 LOC103853469 LOC103853481
LOC103853496 LOC103853504 LOC103853510 LOC103853534 LOC103853551 LOC103853559 LOC103853567 LOC103853568 LOC103853578 LOC103853579 LOC103853586 LOC103853598 LOC103853612 LOC103853641 LOC103853709 LOC103853721 LOC103853737 LOC103853754 LOC103853757 LOC103853785 LOC103853789 LOC103853790 LOC103853829 LOC103853857 LOC103853859
LOC103853864 LOC103853865 LOC103853871 LOC103853880 LOC103853885 LOC103853903 LOC103853946 LOC103853990 LOC103853991 LOC103853997 LOC103854005 LOC103854015 LOC103854065 LOC103854078 LOC103854111 LOC103854114 LOC103854137 LOC103854159 LOC103854160 LOC103854175 LOC103854186 LOC103854210 LOC103854213 LOC103854243 LOC103854266
LOC103854276 LOC103854300 LOC103854303 LOC103854317 LOC103854318 LOC103854324 LOC103854334 LOC103854344 LOC103854347 LOC103854350 LOC103854353 LOC103854362 LOC103854382 LOC103854407 LOC103854423 LOC103854427 LOC103854435 LOC103854442 LOC103854448 LOC103854459 LOC103854460 LOC103854463 LOC103854469 LOC103854470 LOC103854489
LOC103854496 LOC103854501 LOC103854511 LOC103854514 LOC103854524 LOC103854547 LOC103854554 LOC103854560 LOC103854575 LOC103854583 LOC103854585 LOC103854624 LOC103854633 LOC103854645 LOC103854654 LOC103854661 LOC103854676 LOC103854684 LOC103854694 LOC103854703 LOC103854768 LOC103854771 LOC103854779 LOC103854781 LOC103854795
LOC103854797 LOC103854808 LOC103854821 LOC103854850 LOC103854862 LOC103854863 LOC103854898 LOC103854912 LOC103854914 LOC103854922 LOC103854942 LOC103854967 LOC103854978 LOC103854980 LOC103854982 LOC103854992 LOC103854993 LOC103855011 LOC103855039 LOC103855068 LOC103855079 LOC103855085 LOC103855090 LOC103855099 LOC103855111
LOC103855112 LOC103855115 LOC103855120 LOC103855131 LOC103855135 LOC103855136 LOC103855152 LOC103855172 LOC103855195 LOC103855214 LOC103855215 LOC103855220 LOC103855250 LOC103855251 LOC103855258 LOC103855268 LOC103855275 LOC103855285 LOC103855296 LOC103855297 LOC103855308 LOC103855327 LOC103855353 LOC103855358 LOC103855365
LOC103855380 LOC103855399 LOC103855403 LOC103855405 LOC103855407 LOC103855408 LOC103855416 LOC103855425 LOC103855428 LOC103855439 LOC103855445 LOC103855447 LOC103855455 LOC103855456 LOC103855458 LOC103855478 LOC103855498 LOC103855502 LOC103855511 LOC103855517 LOC103855518 LOC103855520 LOC103855542 LOC103855544 LOC103855570
LOC103855586 LOC103855587 LOC103855617 LOC103855618 LOC103855620 LOC103855636 LOC103855651 LOC103855656 LOC103855666 LOC103855684 LOC103855685 LOC103855686 LOC103855707 LOC103855713 LOC103855714 LOC103855715 LOC103855752 LOC103855756 LOC103855760 LOC103855762 LOC103855765 LOC103855785 LOC103855789 LOC103855793 LOC103855811
LOC103855816 LOC103855817 LOC103855829 LOC103855845 LOC103855860 LOC103855867 LOC103855876 LOC103855877 LOC103855880 LOC103855882 LOC103855893 LOC103855899 LOC103855900 LOC103855911 LOC103855929 LOC103855936 LOC103855940 LOC103855950 LOC103855973 LOC103855977 LOC103855984 LOC103855988 LOC103855991 LOC103856048 LOC103856055
LOC103856080 LOC103856098 LOC103856111 LOC103856121 LOC103856126 LOC103856135 LOC103856168 LOC103856187 LOC103856199 LOC103856224 LOC103856245 LOC103856249 LOC103856264 LOC103856268 LOC103856291 LOC103856301 LOC103856302 LOC103856304 LOC103856312 LOC103856320 LOC103856328 LOC103856343 LOC103856346 LOC103856361 LOC103856362
LOC103856378 LOC103856430 LOC103856431 LOC103856456 LOC103856483 LOC103856493 LOC103856511 LOC103856528 LOC103856545 LOC103856565 LOC103856575 LOC103856576 LOC103856579 LOC103856586 LOC103856588 LOC103856593 LOC103856663 LOC103856689 LOC103856694 LOC103856715 LOC103856717 LOC103856750 LOC103856752 LOC103856753 LOC103856802
LOC103856814 LOC103856826 LOC103856830 LOC103856834 LOC103856835 LOC103856858 LOC103856869 LOC103856889 LOC103856897 LOC103856901 LOC103856902 LOC103856920 LOC103856937 LOC103856952 LOC103856985 LOC103857026 LOC103857066 LOC103857077 LOC103857079 LOC103857084 LOC103857121 LOC103857128 LOC103857134 LOC103857146 LOC103857179
LOC103857182 LOC103857198 LOC103857201 LOC103857221 LOC103857241 LOC103857242 LOC103857243 LOC103857265 LOC103857279 LOC103857317 LOC103857342 LOC103857361 LOC103857373 LOC103857379 LOC103857383 LOC103857389 LOC103857395 LOC103857402 LOC103857404 LOC103857406 LOC103857415 LOC103857472 LOC103857476 LOC103857483 LOC103857484
LOC103857499 LOC103857506 LOC103857520 LOC103857524 LOC103857554 LOC103857555 LOC103857575 LOC103857579 LOC103857595 LOC103857597 LOC103857606 LOC103857607 LOC103857611 LOC103857651 LOC103857659 LOC103857670 LOC103857673 LOC103857685 LOC103857686 LOC103857698 LOC103857702 LOC103857709 LOC103857739 LOC103857745 LOC103857754
LOC103857775 LOC103857877 LOC103857884 LOC103857886 LOC103857891 LOC103857915 LOC103857938 LOC103857998 LOC103858014 LOC103858048 LOC103858052 LOC103858091 LOC103858107 LOC103858108 LOC103858112 LOC103858114 LOC103858120 LOC103858123 LOC103858142 LOC103858196 LOC103858221 LOC103858224 LOC103858246 LOC103858256 LOC103858294
LOC103858296 LOC103858297 LOC103858307 LOC103858310 LOC103858341 LOC103858369 LOC103858379 LOC103858392 LOC103858415 LOC103858432 LOC103858446 LOC103858470 LOC103858474 LOC103858512 LOC103858515 LOC103858562 LOC103858565 LOC103858577 LOC103858580 LOC103858583 LOC103858643 LOC103858653 LOC103858670 LOC103858675 LOC103858678
LOC103858682 LOC103858687 LOC103858689 LOC103858739 LOC103858799 LOC103858823 LOC103858836 LOC103858848 LOC103858861 LOC103858863 LOC103858865 LOC103858866 LOC103858883 LOC103858885 LOC103858887 LOC103858889 LOC103858892 LOC103858911 LOC103858915 LOC103858926 LOC103858947 LOC103858979 LOC103858984 LOC103858995 LOC103858996
LOC103859006 LOC103859028 LOC103859040 LOC103859044 LOC103859047 LOC103859052 LOC103859055 LOC103859057 LOC103859060 LOC103859067 LOC103859086 LOC103859102 LOC103859104 LOC103859109 LOC103859125 LOC103859128 LOC103859132 LOC103859143 LOC103859161 LOC103859166 LOC103859167 LOC103859198 LOC103859205 LOC103859208 LOC103859213
LOC103859235 LOC103859236 LOC103859239 LOC103859262 LOC103859268 LOC103859270 LOC103859287 LOC103859288 LOC103859293 LOC103859294 LOC103859299 LOC103859302 LOC103859307 LOC103859308 LOC103859319 LOC103859322 LOC103859327 LOC103859328 LOC103859331 LOC103859358 LOC103859388 LOC103859404 LOC103859409 LOC103859410 LOC103859411
LOC103859413 LOC103859414 LOC103859417 LOC103859418 LOC103859454 LOC103859466 LOC103859531 LOC103859554 LOC103859570 LOC103859578 LOC103859616 LOC103859633 LOC103859642 LOC103859664 LOC103859682 LOC103859687 LOC103859688 LOC103859689 LOC103859696 LOC103859721 LOC103859725 LOC103859748 LOC103859752 LOC103859759 LOC103859761
LOC103859765 LOC103859770 LOC103859787 LOC103859808 LOC103859825 LOC103859830 LOC103859834 LOC103859835 LOC103859842 LOC103859844 LOC103859846 LOC103859864 LOC103859886 LOC103859887 LOC103859895 LOC103859949 LOC103859952 LOC103859959 LOC103860007 LOC103860014 LOC103860037 LOC103860041 LOC103860065 LOC103860073 LOC103860081
LOC103860084 LOC103860112 LOC103860114 LOC103860141 LOC103860142 LOC103860151 LOC103860154 LOC103860157 LOC103860158 LOC103860166 LOC103860172 LOC103860174 LOC103860178 LOC103860182 LOC103860306 LOC103860312 LOC103860359 LOC103860366 LOC103860386 LOC103860410 LOC103860438 LOC103860443 LOC103860458 LOC103860479 LOC103860480
LOC103860481 LOC103860488 LOC103860528 LOC103860539 LOC103860557 LOC103860558 LOC103860611 LOC103860626 LOC103860633 LOC103860635 LOC103860637 LOC103860644 LOC103860646 LOC103860660 LOC103860662 LOC103860706 LOC103860716 LOC103860749 LOC103860756 LOC103860764 LOC103860771 LOC103860777 LOC103860778 LOC103860803 LOC103860804
LOC103860812 LOC103860821 LOC103860822 LOC103860826 LOC103860875 LOC103860878 LOC103860899 LOC103860907 LOC103860908 LOC103860926 LOC103860932 LOC103860950 LOC103861011 LOC103861038 LOC103861040 LOC103861056 LOC103861066 LOC103861077 LOC103861110 LOC103861112 LOC103861113 LOC103861118 LOC103861139 LOC103861149 LOC103861160
LOC103861172 LOC103861194 LOC103861214 LOC103861225 LOC103861244 LOC103861245 LOC103861246 LOC103861247 LOC103861282 LOC103861314 LOC103861347 LOC103861350 LOC103861382 LOC103861410 LOC103861412 LOC103861417 LOC103861426 LOC103861441 LOC103861510 LOC103861535 LOC103861536 LOC103861568 LOC103861569 LOC103861572 LOC103861597
LOC103861600 LOC103861618 LOC103861619 LOC103861630 LOC103861634 LOC103861667 LOC103861671 LOC103861685 LOC103861688 LOC103861705 LOC103861735 LOC103861747 LOC103861755 LOC103861763 LOC103861764 LOC103861799 LOC103861812 LOC103861858 LOC103861889 LOC103861891 LOC103861911 LOC103861930 LOC103861949 LOC103861997 LOC103862001
LOC103862009 LOC103862015 LOC103862019 LOC103862026 LOC103862030 LOC103862095 LOC103862100 LOC103862101 LOC103862112 LOC103862120 LOC103862126 LOC103862129 LOC103862136 LOC103862140 LOC103862163 LOC103862165 LOC103862172 LOC103862182 LOC103862206 LOC103862208 LOC103862228 LOC103862233 LOC103862248 LOC103862256 LOC103862267
LOC103862295 LOC103862307 LOC103862316 LOC103862326 LOC103862351 LOC103862368 LOC103862372 LOC103862375 LOC103862411 LOC103862412 LOC103862420 LOC103862423 LOC103862425 LOC103862448 LOC103862481 LOC103862486 LOC103862489 LOC103862504 LOC103862549 LOC103862582 LOC103862613 LOC103862617 LOC103862637 LOC103862644 LOC103862645
LOC103862675 LOC103862709 LOC103862717 LOC103862719 LOC103862730 LOC103862749 LOC103862766 LOC103862768 LOC103862769 LOC103862774 LOC103862775 LOC103862788 LOC103862789 LOC103862790 LOC103862800 LOC103862850 LOC103862851 LOC103862852 LOC103862853 LOC103862864 LOC103862879 LOC103862888 LOC103862892 LOC103862904 LOC103862917
LOC103862927 LOC103862928 LOC103862937 LOC103862963 LOC103862969 LOC103862970 LOC103862997 LOC103863020 LOC103863044 LOC103863063 LOC103863092 LOC103863096 LOC103863100 LOC103863118 LOC103863124 LOC103863131 LOC103863145 LOC103863221 LOC103863223 LOC103863245 LOC103863261 LOC103863267 LOC103863270 LOC103863277 LOC103863289
LOC103863298 LOC103863311 LOC103863315 LOC103863343 LOC103863363 LOC103863374 LOC103863379 LOC103863384 LOC103863405 LOC103863413 LOC103863423 LOC103863424 LOC103863425 LOC103863426 LOC103863427 LOC103863428 LOC103863433 LOC103863434 LOC103863467 LOC103863485 LOC103863495 LOC103863507 LOC103863545 LOC103863570 LOC103863591
LOC103863592 LOC103863603 LOC103863604 LOC103863636 LOC103863649 LOC103863654 LOC103863668 LOC103863681 LOC103863685 LOC103863727 LOC103863738 LOC103863750 LOC103863754 LOC103863757 LOC103863796 LOC103863807 LOC103863808 LOC103863853 LOC103863858 LOC103863874 LOC103863920 LOC103863952 LOC103863979 LOC103863997 LOC103864008
LOC103864015 LOC103864032 LOC103864046 LOC103864059 LOC103864084 LOC103864086 LOC103864088 LOC103864106 LOC103864110 LOC103864119 LOC103864129 LOC103864160 LOC103864169 LOC103864187 LOC103864199 LOC103864255 LOC103864256 LOC103864263 LOC103864265 LOC103864270 LOC103864288 LOC103864292 LOC103864295 LOC103864305 LOC103864310
LOC103864320 LOC103864329 LOC103864337 LOC103864343 LOC103864351 LOC103864356 LOC103864365 LOC103864369 LOC103864389 LOC103864394 LOC103864421 LOC103864425 LOC103864440 LOC103864465 LOC103864521 LOC103864537 LOC103864541 LOC103864545 LOC103864558 LOC103864563 LOC103864580 LOC103864596 LOC103864672 LOC103864677 LOC103864679
LOC103864688 LOC103864699 LOC103864713 LOC103864740 LOC103864743 LOC103864750 LOC103864765 LOC103864788 LOC103864796 LOC103864803 LOC103864808 LOC103864820 LOC103864835 LOC103864840 LOC103864842 LOC103864849 LOC103864851 LOC103864853 LOC103864854 LOC103864859 LOC103864873 LOC103864885 LOC103864890 LOC103864952 LOC103865019
LOC103865027 LOC103865051 LOC103865085 LOC103865113 LOC103865128 LOC103865132 LOC103865151 LOC103865156 LOC103865160 LOC103865165 LOC103865192 LOC103865199 LOC103865212 LOC103865215 LOC103865246 LOC103865249 LOC103865271 LOC103865282 LOC103865283 LOC103865327 LOC103865340 LOC103865377 LOC103865387 LOC103865389 LOC103865391
LOC103865400 LOC103865411 LOC103865413 LOC103865428 LOC103865431 LOC103865438 LOC103865457 LOC103865474 LOC103865477 LOC103865481 LOC103865484 LOC103865496 LOC103865527 LOC103865530 LOC103865542 LOC103865559 LOC103865580 LOC103865588 LOC103865589 LOC103865591 LOC103865604 LOC103865611 LOC103865621 LOC103865624 LOC103865636
LOC103865643 LOC103865649 LOC103865652 LOC103865677 LOC103865678 LOC103865681 LOC103865682 LOC103865704 LOC103865722 LOC103865723 LOC103865728 LOC103865746 LOC103865747 LOC103865774 LOC103865786 LOC103865799 LOC103865810 LOC103865819 LOC103865828 LOC103865835 LOC103865845 LOC103865846 LOC103865863 LOC103865867 LOC103865870
LOC103865906 LOC103865917 LOC103865927 LOC103865936 LOC103865949 LOC103865964 LOC103865978 LOC103865985 LOC103865990 LOC103865991 LOC103866030 LOC103866102 LOC103866103 LOC103866111 LOC103866115 LOC103866117 LOC103866118 LOC103866131 LOC103866152 LOC103866175 LOC103866177 LOC103866200 LOC103866207 LOC103866208 LOC103866210
LOC103866237 LOC103866241 LOC103866249 LOC103866252 LOC103866272 LOC103866282 LOC103866301 LOC103866309 LOC103866317 LOC103866326 LOC103866347 LOC103866353 LOC103866359 LOC103866360 LOC103866362 LOC103866365 LOC103866366 LOC103866374 LOC103866383 LOC103866388 LOC103866394 LOC103866402 LOC103866446 LOC103866451 LOC103866460
LOC103866464 LOC103866480 LOC103866501 LOC103866504 LOC103866532 LOC103866538 LOC103866539 LOC103866559 LOC103866576 LOC103866579 LOC103866593 LOC103866607 LOC103866609 LOC103866620 LOC103866632 LOC103866654 LOC103866672 LOC103866682 LOC103866694 LOC103866697 LOC103866700 LOC103866759 LOC103866760 LOC103866774 LOC103866783
LOC103866785 LOC103866793 LOC103866795 LOC103866814 LOC103866819 LOC103866828 LOC103866839 LOC103866853 LOC103866875 LOC103866885 LOC103866896 LOC103866897 LOC103866907 LOC103866935 LOC103866948 LOC103866950 LOC103866961 LOC103866964 LOC103866967 LOC103866968 LOC103866981 LOC103866988 LOC103866990 LOC103867005 LOC103867008
LOC103867021 LOC103867038 LOC103867039 LOC103867058 LOC103867082 LOC103867091 LOC103867103 LOC103867114 LOC103867115 LOC103867130 LOC103867155 LOC103867174 LOC103867175 LOC103867179 LOC103867183 LOC103867184 LOC103867185 LOC103867200 LOC103867212 LOC103867243 LOC103867272 LOC103867308 LOC103867310 LOC103867324 LOC103867329
LOC103867358 LOC103867359 LOC103867378 LOC103867391 LOC103867393 LOC103867395 LOC103867407 LOC103867435 LOC103867450 LOC103867464 LOC103867472 LOC103867475 LOC103867478 LOC103867502 LOC103867503 LOC103867518 LOC103867519 LOC103867521 LOC103867525 LOC103867537 LOC103867541 LOC103867559 LOC103867561 LOC103867581 LOC103867589
LOC103867599 LOC103867627 LOC103867629 LOC103867637 LOC103867662 LOC103867700 LOC103867708 LOC103867715 LOC103867720 LOC103867727 LOC103867746 LOC103867755 LOC103867765 LOC103867792 LOC103867809 LOC103867812 LOC103867816 LOC103867818 LOC103867825 LOC103867839 LOC103867846 LOC103867867 LOC103867872 LOC103867877 LOC103867884
LOC103867897 LOC103867900 LOC103867948 LOC103867957 LOC103867968 LOC103868049 LOC103868064 LOC103868071 LOC103868078 LOC103868098 LOC103868135 LOC103868138 LOC103868152 LOC103868153 LOC103868176 LOC103868191 LOC103868192 LOC103868194 LOC103868195 LOC103868198 LOC103868202 LOC103868208 LOC103868233 LOC103868237 LOC103868285
LOC103868307 LOC103868319 LOC103868332 LOC103868353 LOC103868359 LOC103868364 LOC103868377 LOC103868378 LOC103868380 LOC103868382 LOC103868402 LOC103868403 LOC103868405 LOC103868409 LOC103868431 LOC103868442 LOC103868471 LOC103868496 LOC103868498 LOC103868499 LOC103868500 LOC103868521 LOC103868545 LOC103868550 LOC103868558
LOC103868567 LOC103868607 LOC103868608 LOC103868617 LOC103868618 LOC103868629 LOC103868639 LOC103868649 LOC103868663 LOC103868671 LOC103868680 LOC103868683 LOC103868684 LOC103868691 LOC103868719 LOC103868731 LOC103868740 LOC103868756 LOC103868759 LOC103868760 LOC103868775 LOC103868789 LOC103868793 LOC103868830 LOC103868847
LOC103868849 LOC103868852 LOC103868856 LOC103868865 LOC103868869 LOC103868872 LOC103868901 LOC103868920 LOC103868925 LOC103868926 LOC103868931 LOC103868943 LOC103868944 LOC103868950 LOC103868951 LOC103868969 LOC103868982 LOC103868987 LOC103869007 LOC103869016 LOC103869018 LOC103869034 LOC103869042 LOC103869046 LOC103869049
LOC103869084 LOC103869085 LOC103869093 LOC103869103 LOC103869113 LOC103869122 LOC103869123 LOC103869148 LOC103869214 LOC103869215 LOC103869238 LOC103869257 LOC103869265 LOC103869330 LOC103869362 LOC103869367 LOC103869375 LOC103869377 LOC103869383 LOC103869409 LOC103869412 LOC103869420 LOC103869423 LOC103869427 LOC103869446
LOC103869449 LOC103869454 LOC103869472 LOC103869483 LOC103869485 LOC103869490 LOC103869502 LOC103869509 LOC103869514 LOC103869530 LOC103869531 LOC103869532 LOC103869541 LOC103869547 LOC103869555 LOC103869566 LOC103869567 LOC103869578 LOC103869595 LOC103869598 LOC103869601 LOC103869612 LOC103869624 LOC103869626 LOC103869655
LOC103869664 LOC103869694 LOC103869699 LOC103869709 LOC103869711 LOC103869718 LOC103869719 LOC103869740 LOC103869773 LOC103869781 LOC103869786 LOC103869793 LOC103869796 LOC103869815 LOC103869821 LOC103869852 LOC103869868 LOC103869869 LOC103869882 LOC103869884 LOC103869907 LOC103869918 LOC103869929 LOC103869941 LOC103869991
LOC103870001 LOC103870004 LOC103870011 LOC103870023 LOC103870037 LOC103870046 LOC103870063 LOC103870067 LOC103870088 LOC103870102 LOC103870104 LOC103870130 LOC103870140 LOC103870152 LOC103870195 LOC103870196 LOC103870207 LOC103870208 LOC103870223 LOC103870244 LOC103870252 LOC103870253 LOC103870262 LOC103870264 LOC103870274
LOC103870293 LOC103870294 LOC103870301 LOC103870302 LOC103870304 LOC103870305 LOC103870307 LOC103870308 LOC103870345 LOC103870348 LOC103870365 LOC103870366 LOC103870367 LOC103870375 LOC103870376 LOC103870388 LOC103870389 LOC103870404 LOC103870424 LOC103870425 LOC103870436 LOC103870442 LOC103870443 LOC103870447 LOC103870448
LOC103870456 LOC103870457 LOC103870468 LOC103870491 LOC103870493 LOC103870511 LOC103870525 LOC103870527 LOC103870528 LOC103870533 LOC103870540 LOC103870544 LOC103870577 LOC103870586 LOC103870597 LOC103870608 LOC103870609 LOC103870619 LOC103870624 LOC103870633 LOC103870636 LOC103870637 LOC103870638 LOC103870658 LOC103870661
LOC103870662 LOC103870666 LOC103870675 LOC103870706 LOC103870713 LOC103870725 LOC103870754 LOC103870767 LOC103870778 LOC103870802 LOC103870806 LOC103870819 LOC103870826 LOC103870837 LOC103870852 LOC103870876 LOC103870877 LOC103870888 LOC103870893 LOC103870894 LOC103870895 LOC103870905 LOC103870906 LOC103870915 LOC103870917
LOC103870927 LOC103870929 LOC103870935 LOC103870940 LOC103870942 LOC103870951 LOC103870955 LOC103870966 LOC103870970 LOC103870973 LOC103870976 LOC103870986 LOC103870988 LOC103870995 LOC103871000 LOC103871013 LOC103871018 LOC103871024 LOC103871039 LOC103871053 LOC103871069 LOC103871070 LOC103871072 LOC103871082 LOC103871090
LOC103871093 LOC103871109 LOC103871111 LOC103871122 LOC103871135 LOC103871138 LOC103871139 LOC103871146 LOC103871151 LOC103871190 LOC103871200 LOC103871217 LOC103871222 LOC103871228 LOC103871247 LOC103871272 LOC103871282 LOC103871284 LOC103871291 LOC103871357 LOC103871359 LOC103871367 LOC103871371 LOC103871373 LOC103871384
LOC103871408 LOC103871418 LOC103871434 LOC103871454 LOC103871466 LOC103871495 LOC103871526 LOC103871535 LOC103871539 LOC103871542 LOC103871552 LOC103871554 LOC103871564 LOC103871577 LOC103871585 LOC103871591 LOC103871597 LOC103871618 LOC103871620 LOC103871628 LOC103871642 LOC103871653 LOC103871655 LOC103871662 LOC103871664
LOC103871665 LOC103871669 LOC103871700 LOC103871701 LOC103871708 LOC103871734 LOC103871740 LOC103871750 LOC103871761 LOC103871768 LOC103871770 LOC103871797 LOC103871799 LOC103871823 LOC103871833 LOC103871856 LOC103871858 LOC103871868 LOC103871882 LOC103871895 LOC103871897 LOC103871898 LOC103871915 LOC103871921 LOC103871944
LOC103871965 LOC103871983 LOC103872024 LOC103872035 LOC103872038 LOC103872046 LOC103872047 LOC103872053 LOC103872079 LOC103872080 LOC103872082 LOC103872090 LOC103872117 LOC103872123 LOC103872124 LOC103872129 LOC103872137 LOC103872144 LOC103872164 LOC103872171 LOC103872178 LOC103872183 LOC103872195 LOC103872208 LOC103872221
LOC103872224 LOC103872233 LOC103872266 LOC103872275 LOC103872306 LOC103872313 LOC103872314 LOC103872315 LOC103872332 LOC103872336 LOC103872338 LOC103872390 LOC103872391 LOC103872403 LOC103872404 LOC103872430 LOC103872434 LOC103872442 LOC103872447 LOC103872462 LOC103872468 LOC103872473 LOC103872500 LOC103872511 LOC103872518
LOC103872548 LOC103872566 LOC103872569 LOC103872571 LOC103872584 LOC103872590 LOC103872591 LOC103872606 LOC103872613 LOC103872617 LOC103872635 LOC103872636 LOC103872637 LOC103872647 LOC103872656 LOC103872658 LOC103872665 LOC103872672 LOC103872679 LOC103872690 LOC103872705 LOC103872709 LOC103872715 LOC103872735 LOC103872745
LOC103872752 LOC103872785 LOC103872788 LOC103872804 LOC103872806 LOC103872808 LOC103872819 LOC103872820 LOC103872827 LOC103872834 LOC103872835 LOC103872842 LOC103872843 LOC103872846 LOC103872855 LOC103872886 LOC103872887 LOC103872895 LOC103872904 LOC103872909 LOC103872921 LOC103872927 LOC103872938 LOC103872950 LOC103872958
LOC103872970 LOC103872985 LOC103873001 LOC103873002 LOC103873014 LOC103873021 LOC103873023 LOC103873038 LOC103873043 LOC103873046 LOC103873049 LOC103873058 LOC103873088 LOC103873106 LOC103873110 LOC103873111 LOC103873112 LOC103873136 LOC103873137 LOC103873141 LOC103873170 LOC103873171 LOC103873183 LOC103873196 LOC103873201
LOC103873205 LOC103873215 LOC103873221 LOC103873224 LOC103873229 LOC103873237 LOC103873276 LOC103873303 LOC103873310 LOC103873337 LOC103873350 LOC103873351 LOC103873356 LOC103873357 LOC103873364 LOC103873368 LOC103873407 LOC103873416 LOC103873452 LOC103873463 LOC103873471 LOC103873476 LOC103873483 LOC103873486 LOC103873487
LOC103873500 LOC103873515 LOC103873528 LOC103873533 LOC103873538 LOC103873540 LOC103873560 LOC103873563 LOC103873568 LOC103873580 LOC103873595 LOC103873616 LOC103873639 LOC103873641 LOC103873642 LOC103873700 LOC103873710 LOC103873712 LOC103873726 LOC103873727 LOC103873735 LOC103873739 LOC103873743 LOC103873747 LOC103873749
LOC103873751 LOC103873754 LOC103873755 LOC103873761 LOC103873795 LOC103873806 LOC103873808 LOC103873828 LOC103873859 LOC103873861 LOC103873863 LOC103873878 LOC103873881 LOC103873902 LOC103873906 LOC103873937 LOC103873938 LOC103873951 LOC103873957 LOC103873972 LOC103873976 LOC103873979 LOC103874027 LOC103874033 LOC103874040
LOC103874041 LOC103874045 LOC103874048 LOC103874059 LOC103874074 LOC103874086 LOC103874114 LOC103874134 LOC103874137 LOC103874144 LOC103874147 LOC103874158 LOC103874166 LOC103874210 LOC103874218 LOC103874219 LOC103874225 LOC103874251 LOC103874255 LOC103874282 LOC103874287 LOC103874302 LOC103874303 LOC103874316 LOC103874319
LOC103874327 LOC103874337 LOC103874338 LOC103874343 LOC103874351 LOC103874363 LOC103874364 LOC103874375 LOC103874382 LOC103874388 LOC103874392 LOC103874402 LOC103874418 LOC103874423 LOC103874445 LOC103874449 LOC103874455 LOC103874487 LOC103874490 LOC103874510 LOC103874515 LOC103874516 LOC103874523 LOC103874525 LOC103874533
LOC103874539 LOC103874540 LOC103874564 LOC103874566 LOC103874576 LOC103874586 LOC103874602 LOC103874630 LOC103874631 LOC103874634 LOC103874646 LOC103874699 LOC103874739 LOC103874743 LOC103874756 LOC103874757 LOC103874760 LOC103874799 LOC103874819 LOC103874832 LOC103874871 LOC103874872 LOC103874878 LOC103874896 LOC103874902
LOC103874907 LOC103874909 LOC103874919 LOC103874921 LOC103874926 LOC103874938 LOC103874969 LOC103874979 LOC103874988 LOC103874990 LOC103874992 LOC103875031 LOC103875052 LOC103875075 LOC103875084 LOC103875109 LOC103875117 LOC103875140 LOC103875164 LOC103875186 LOC103875220 LOC103875223 LOC103875226 LOC103875230 LOC103875244
LOC103875251 LOC103875259 LOC103875278 LOC103875287 LOC103875289 LOC103875290 LOC103875342 LOC103875343 LOC103875346 LOC103875353 LOC103875380 LOC103875386 LOC103875391 LOC103875416 LOC103875430 LOC103875447 LOC103875451 LOC103875460 TRNAA-AGC TRNAA-CGC TRNAA-UGC TRNAC-GCA TRNAD-GUC TRNAE-CUC TRNAE-UUC
TRNAF-GAA TRNAG-CCC TRNAG-GCC TRNAG-UCC TRNAH-GUG TRNAI-AAU TRNAK-UUU TRNAL-AAG TRNAL-CAG TRNAM-CAU TRNAN-GUU TRNAP-AGG TRNAP-UGG TRNAQ-CUG TRNAQ-UUG TRNAR-ACG TRNAR-CCU TRNAR-UCG TRNAS-AGA TRNAS-CGA TRNAS-GCU TRNAS-UGA TRNASTOP-CUA TRNAT-AGU TRNAT-UGU
TRNAV-AAC TRNAV-UAC TRNAW-CCA TRNAY-GUA
